Carbohydrate metabolism > plastidial glycolysis > phosphoglycerate kinase
Beta vulgaris subsp. vulgaris, MapMan bin assignment (MapMan store resource 534)

Identifier: 3.12.5
Parent bin: Carbohydrate metabolism > plastidial glycolysis

Genes assigned to this bin (1):
- bv2_038200_ezcp
